# Vancomycin resistance - Massilia violaceinigra
KEGG pathway mass01502
Organism: Massilia violaceinigra (Prokaryotes > Bacteria > Betaproteobacteria > Massilia)
The steps and any description are KEGG's general ones. This genome's genes are matched to them by orthology.
Only part of this genome's gene assignments is listed here.
Class: Human Diseases > Drug resistance: antimicrobial

## Genes
- CR152_08015: phospho-N-acetylmuramoyl-pentapeptide-transferase [K01000; EC 2.7.8.13]
- alr (CR152_28215): alanine racemase [K01775; EC 5.1.1.1]
- murG (CR152_08030): UDP-N-acetylglucosamine--N-acetylmuramyl-(pentapeptide) pyrophosphoryl-undecaprenol N-acetylglucosamine transferase [K02563; EC 2.4.1.227]
